EMBL GEMs Echinicola pacifica DSM 19836: Oxidative Phosphorylation
Organism: Echinicola pacifica DSM 19836
12 reactions and 17 genes.
The model file names no subsystems; reactions are grouped by the subsystem or pathway that their identifiers have in BiGG, VMH, KEGG or MetaCyc, so a group may be only a fragment of its pathway.

1. Formate Dehydrogenase (menaquinone-8: 2 protons) (FDH3), EC 1.2.2.1
   Formate [cytosol] + 3 H+ [cytosol] + Menaquinone 8 [cytosol] -> CO2 [cytosol] + Menaquinol 8 [cytosol] + 2 H+ [extracellular space]

2. Glucose dehydrogenase (ubiquinone-8 as acceptor) (periplasm) (GLCDpp)
   Ubiquinone-8 [cytosol] + D-Glucose [periplasm] + H2O [periplasm] -> Ubiquinol-8 [cytosol] + D-Gluconate [periplasm] + H+ [periplasm]
   Genes: WP_018474342.1

3. L-Lactate dehydrogenase (ubiquinone) (L_LACD2), EC 1.1.2.3
   L-Lactate + Ubiquinone-8 -> Pyruvate + Ubiquinol-8  (cytosol)
   Genes: WP_018475417.1 and WP_018475418.1 and WP_018475419.1

4. Pyruvate oxidase (POX)
   H2O + Pyruvate + Ubiquinone-8 -> Acetate + CO2 + Ubiquinol-8  (cytosol)
   Genes: WP_018473966.1

5. L-Lactate dehydrogenase (menaquinone) (L_LACD3), EC 1.1.2.3
   L-Lactate + Menaquinone 8 -> Menaquinol 8 + Pyruvate  (cytosol)
   Genes: WP_018475417.1 and WP_018475418.1 and WP_018475419.1

6. NADH dehydrogenase (ubiquinone-8 ) (NADH5)
   H+ + Nicotinamide adenine dinucleotide - reduced + Ubiquinone-8 -> Nicotinamide adenine dinucleotide + Ubiquinol-8  (cytosol)
   Genes: WP_018472213.1

7. NADPH Quinone Reductase (Ubiquinone-8) (NADPHQR2)
   H+ + Nicotinamide adenine dinucleotide phosphate - reduced + Ubiquinone-8 -> Nicotinamide adenine dinucleotide phosphate + Ubiquinol-8  (cytosol)
   Genes: WP_018474413.1 or WP_018474704.1

8. NADPH Quinone Reductase (Menaquinone-8) (NADPHQR3)
   H+ + Menaquinone 8 + Nicotinamide adenine dinucleotide phosphate - reduced -> Menaquinol 8 + Nicotinamide adenine dinucleotide phosphate  (cytosol)
   Genes: WP_018474704.1

9. NADPH Quinone Reductase (2-Demethylmenaquinone-8) (NADPHQR4)
   2-Demethylmenaquinone 8 + H+ + Nicotinamide adenine dinucleotide phosphate - reduced -> 2-Demethylmenaquinol 8 + Nicotinamide adenine dinucleotide phosphate  (cytosol)
   Genes: WP_018474704.1

10. Nitrite Reductase (NADH) (NTRIR2x), EC 1.7.1.4
   5 H+ + 3 Nicotinamide adenine dinucleotide - reduced + Nitrite -> 2 H2O + 3 Nicotinamide adenine dinucleotide + Ammonium  (cytosol)
   Genes: WP_018472810.1 and WP_026235649.1

11. QRr
   H+ + Nicotinamide adenine dinucleotide phosphate - reduced + Ubiquinone -> Nicotinamide adenine dinucleotide phosphate + Ubiquinol  (cytosol)
   Genes: WP_018473585.1

12. Thioredoxin reductase (NADPH) (TRDR), EC 1.8.1.9
   H+ + Nicotinamide adenine dinucleotide phosphate - reduced + Oxidized thioredoxin -> Nicotinamide adenine dinucleotide phosphate + Reduced thioredoxin  (cytosol)
   Genes: WP_018471957.1 or WP_018473936.1 or WP_018474724.1 or WP_026236085.1 or WP_044201848.1 or (WP_018471957.1 and WP_018473936.1) or (WP_018472870.1 and WP_018473936.1)

Genes: WP_018474342.1, WP_018475417.1, WP_018475418.1, WP_018475419.1, WP_018472213.1, WP_018474413.1, WP_018474704.1, WP_018472810.1, WP_026235649.1, WP_018473966.1, WP_018473585.1, WP_018471957.1, WP_018473936.1, WP_018474724.1, WP_026236085.1, WP_044201848.1, WP_018472870.1